Retinol metabolism in unclassified Prevotellaceae (metagenomic species pangenome msp_0547)
Subsystem of Gut microbiome atlas model msp_0547, a genome-scale metabolic model of unclassified Prevotellaceae (metagenomic species pangenome msp_0547). It holds 4 reactions.
The model file names no subsystems; reactions are grouped by the subsystem or pathway that their identifiers have in BiGG, VMH, KEGG or MetaCyc, so a group may be only a fragment of its pathway.

reaction | equation | compartment | EC | gene rule | PMID
Retinol:NAD+ oxidoreductase | NADH + H+ + Retinal → NAD + Retinol | cytosol | 1.1.1.105, 1.1.1.1 | - | -
retinol: NADP+ oxidoreductase | NADPH + H+ + Retinal → NADP + Retinol | cytosol | 1.1.1.-, 1.1.1.300 | - | -
11-cis-retinol: NADP+ oxidoreductase | NADPH + H+ + 11-cis-Retinal → NADP + 11-cis-Retinol | cytosol | 1.1.1.- | - | -
rxn11894 | NADP + 9-cis-Retinol ⇌ NADPH + H+ + 9-cis-Retinal | cytosol | 1.1.1.- | - | -